MapMan bin: Carbohydrate metabolism > fermentation > acetic acid biosynthesis
Species: Amborella trichopoda
Database: MapMan bin assignment (PLAZA 5.0)
Identifier: 3.11.1
Parent bin: Carbohydrate metabolism > fermentation
Child terms with annotated genes: Carbohydrate metabolism > fermentation > acetic acid biosynthesis > pyruvate decarboxylase (PDC) (1); Carbohydrate metabolism > fermentation > acetic acid biosynthesis > alcohol dehydrogenase (ADH) (2); Carbohydrate metabolism > fermentation > acetic acid biosynthesis > aldehyde dehydrogenase (ALDH2B) (1)

Carbohydrate metabolism > fermentation > acetic acid biosynthesis > pyruvate decarboxylase (PDC) (1):
- ATR0681G146

Carbohydrate metabolism > fermentation > acetic acid biosynthesis > alcohol dehydrogenase (ADH) (2):
ATR1136G118, ATR1136G144

Carbohydrate metabolism > fermentation > acetic acid biosynthesis > aldehyde dehydrogenase (ALDH2B) (1):
ATR0691G005
